# Protein modification > lipidation > glycophosphatidylinositol (GPI) anchor addition > GPI pre-assembly > mannosyltransferase-III (PIG-B)

Organism: Davidia involucrata
Source: MapMan bin assignment (PLAZA 5.0)

Genes assigned to this bin (3):
- Dinv43316
- Dinv41305
- Dinv42785

Identifier: 18.3.4.1.5
Parent bin: Protein modification > lipidation > glycophosphatidylinositol (GPI) anchor addition > GPI pre-assembly
